Cell cycle organisation > mitosis and meiosis > sister chromatid separation > cohesin regulator complex > meiotic-specific Kleisin-type component SYN1
Utricularia gibba, MapMan bin assignment (PLAZA 5.0)

Identifier: 13.3.4.1.4
Parent bin: Cell cycle organisation > mitosis and meiosis > sister chromatid separation > cohesin regulator complex

Genes assigned to this bin (1):
- unitig_46.g18609
